L-arginine biosynthesis in Marinobacter manganoxydans MnI7-9

Class: Amino-acid biosynthesis. Proteins placed by automatic annotation (unreviewed entries).

Sub-pathway: N(2)-acetyl-L-ornithine from L-glutamate
Step 1 of 4: amino-acid N-acetyltransferase (EC 2.3.1.1). Genes: argA (KYE_11836, G6YU25)
  L-glutamate + acetyl-CoA = N-acetyl-L-glutamate + CoA + H(+) [RHEA:24292]
Step 1 of 4: amino-acid N-acetyltransferase (EC 2.3.1.1); glutamate N-acetyltransferase (EC 2.3.1.35). Genes: argJ (KYE_18963, G6YXX2)
  L-glutamate + acetyl-CoA = N-acetyl-L-glutamate + CoA + H(+) [RHEA:24292]
  N(2)-acetyl-L-ornithine + L-glutamate = N-acetyl-L-glutamate + L-ornithine [RHEA:15349]
Step 2 of 4: acetylglutamate kinase (EC 2.7.2.8). Genes: argB (KYE_11851, G6YU28)
  N-acetyl-L-glutamate + ATP = N-acetyl-L-glutamyl 5-phosphate + ADP [RHEA:14629]
Step 3 of 4: N-acetyl-gamma-glutamyl-phosphate reductase (EC 1.2.1.38). Genes: argC (KYE_11089, G6YTM6)
  N-acetyl-L-glutamate 5-semialdehyde + phosphate + NADP(+) = N-acetyl-L-glutamyl 5-phosphate + NADPH + H(+) [RHEA:21588]
Step 4 of 4: acetylornithine transaminase (EC 2.6.1.11). Genes: argD (KYE_00409, G6YMN1)
  N(2)-acetyl-L-ornithine + 2-oxoglutarate = N-acetyl-L-glutamate 5-semialdehyde + L-glutamate [RHEA:18049]

Sub-pathway: carbamoyl phosphate from bicarbonate
Step 1 of 1: carbamoyl-phosphate synthase (glutamine-hydrolyzing) (EC 6.3.5.5). Genes: carA (KYE_06381, G6YR03)
  hydrogencarbonate + L-glutamine + 2 ATP + H2O = carbamoyl phosphate + L-glutamate + 2 ADP + phosphate + 2 H(+) [RHEA:18633]
  L-glutamine + H2O = L-glutamate + NH4(+) [RHEA:15889]
Step 1 of 1: carbamoyl-phosphate synthase (glutamine-hydrolyzing) (EC 6.3.5.5); carbamoyl-phosphate synthase (ammonia) (EC 6.3.4.16). Genes: carB (KYE_06386, G6YR04)
  hydrogencarbonate + L-glutamine + 2 ATP + H2O = carbamoyl phosphate + L-glutamate + 2 ADP + phosphate + 2 H(+) [RHEA:18633]
  hydrogencarbonate + NH4(+) + 2 ATP = carbamoyl phosphate + 2 ADP + phosphate + 2 H(+) [RHEA:18029]

Sub-pathway: L-arginine from L-ornithine and carbamoyl phosphate
Step 2 of 3: argininosuccinate synthase (EC 6.3.4.5). Genes: argG (KYE_05916, G6YQV9)
  L-citrulline + L-aspartate + ATP = 2-(N(omega)-L-arginino)succinate + AMP + diphosphate + H(+) [RHEA:10932]
Step 3 of 3: argininosuccinate lyase (EC 4.3.2.1). Genes: argH (KYE_11241, G6YTQ6)
  2-(N(omega)-L-arginino)succinate = fumarate + L-arginine [RHEA:24020]
